Dimethylallyl diphosphate biosynthesis in Trueperella pecoris

Class: Isoprenoid biosynthesis. Proteins placed by automatic annotation (unreviewed entries).

Sub-pathway: dimethylallyl diphosphate from (2E)-4-hydroxy-3-methylbutenyl diphosphate
Step 1 of 1: 4-hydroxy-3-methylbut-2-enyl diphosphate reductase (EC 1.17.7.4). Genes: ispH (INS88_08550, A0A7M1QZ00)
  isopentenyl diphosphate + 2 oxidized [2Fe-2S]-[ferredoxin] + H2O = (2E)-4-hydroxy-3-methylbut-2-enyl diphosphate + 2 reduced [2Fe-2S]-[ferredoxin] + 2 H(+) [RHEA:24488]
  dimethylallyl diphosphate + 2 oxidized [2Fe-2S]-[ferredoxin] + H2O = (2E)-4-hydroxy-3-methylbut-2-enyl diphosphate + 2 reduced [2Fe-2S]-[ferredoxin] + 2 H(+) [RHEA:24825]
